# Biosynthesis of various plant secondary metabolites - Ottowia sp. oral taxon 894
KEGG pathway oto00999
Organism: Ottowia sp. oral taxon 894 (Prokaryotes > Bacteria > Betaproteobacteria > Ottowia)
Projected from a reference pathway through KEGG orthologs, so not all of it need apply to this organism.
Class: Metabolism > Biosynthesis of other secondary metabolites

Reactions
- L-Methionine => S-Adenosyl-L-methionine. Orthophosphate + Diphosphate + S-Adenosyl-L-methionine <=> ATP + L-Methionine + H2O (R00177, EC 2.5.1.6). Catalysed by S-adenosylmethionine synthetase: ADJ79_04430.
- 3-Dehydroshikimate => 3,5-Dehydroshikimate. 3-Dehydroshikimate + NADP+ <=> 3,5-Dehydroshikimate + NADPH + H+ (R12885, EC 1.1.1.25). Catalysed by shikimate dehydrogenase: aroE (ADJ79_06900).
